One subsystem of Minicystis-rosea (paromita98/RECONSTRUCTION-OF-GENOME-SCALE-METABOLIC-MODEL), a genome-scale metabolic model of Minicystis rosea: 26 reactions and 7 genes.

1. Glycerol:NAD+ oxidoreductase, EC 1.1.1.21, 1.1.1.139
   NAD + Glycerol <-> H+ + NADH + D-Glyceraldehyde  (cytosol)
   Genes: NZ_CP016211_1_14617709_14618524 or NZ_CP016211_1_3667514_3666414
   KEGG R01036; MetaNetX MNXR95709

2. Glycerol:NADP+ oxidoreductase, EC 1.1.1.2
   NADP + Glycerol <-> H+ + NADPH + D-Glyceraldehyde  (cytosol)
   Genes: NZ_CP016211_1_14617709_14618524 or NZ_CP016211_1_14746167_14745130 or NZ_CP016211_1_1735056_1736078 or NZ_CP016211_1_7099218_7100222 or NZ_CP016211_1_7223406_7222429
   KEGG R01041; MetaNetX MNXR95711

3. Xylitol:NADP+ oxidoreductase, EC 1.1.1.21, 1.1.1.139
   NADP + Xylitol <-> H+ + NADPH + Xylose  (cytosol)
   Genes: NZ_CP016211_1_14617709_14618524
   KEGG R01431; MetaNetX MNXR105261

4. L-Arabitol:NAD+ 1-oxidoreductase, EC 1.1.1.21, 1.1.1.139
   NAD + L-Lyxitol <-> H+ + NADH + L-Arabinose  (cytosol)
   Genes: NZ_CP016211_1_14617709_14618524
   KEGG R01758; MetaNetX MNXR107157

5. L-Arabitol:NADP+ 1-oxidoreductase, EC 1.1.1.21, 1.1.1.139
   NADP + L-Lyxitol <-> H+ + NADPH + L-Arabinose  (cytosol)
   Genes: NZ_CP016211_1_14617709_14618524
   KEGG R01759; MetaNetX MNXR107158

6. D-Glucitol:NADP+ 1-oxidoreductase, EC 1.1.1.21, 1.1.1.139
   NADP + Sorbitol <-> H+ + D-Glucose + NADPH  (cytosol)
   Genes: NZ_CP016211_1_14617709_14618524

7. Propane-1,2-diol:NAD+ 1-oxidoreductase, EC 1.1.1.55
   NADP + 1,2-Propanediol <-> H+ + NADPH + Lactaldehyde  (cytosol)
   Genes: NZ_CP016211_1_14617709_14618524 or NZ_CP016211_1_14746167_14745130 or NZ_CP016211_1_1735056_1736078 or NZ_CP016211_1_7099218_7100222 or NZ_CP016211_1_7223463_7222432
   KEGG R02259, R02577; MetaNetX MNXR107414

8. Lactaldehyde:NAD+ 1-oxidoreductase, EC 1.1.1.21, 1.1.1.139
   NAD + Lactaldehyde <-> H+ + NADH + 2-Oxopropanal  (cytosol)
   Genes: NZ_CP016211_1_14617709_14618524
   KEGG R02531, R10715; MetaNetX MNXR95715

9. (R)-Lactaldehyde:NAD+ oxidoreductase, EC 1.1.1.21, 1.1.1.139
   NAD + D-Lactaldehyde <-> H+ + NADH + 2-Oxopropanal  (cytosol)
   KEGG R02527; MetaNetX MNXR101008

10. Lactaldehyde:NAD+ 1-oxidoreductase, EC 1.1.1.21, 1.1.1.139
   NAD + L-Lactaldehyde <-> H+ + NADH + 2-Oxopropanal  (cytosol)
   Genes: NZ_CP016211_1_14617709_14618524

11. Alditol:NAD+ 1-oxidoreductase, EC 1.1.1.21, 1.1.1.139
   NAD + Alditol <-> H+ + NADH + Aldose  (cytosol)
   Genes: NZ_CP016211_1_14617709_14618524
   KEGG R02819; MetaNetX MNXR107749

12. Alditol:NADP+ 1-oxidoreductase, EC 1.1.1.21, 1.1.1.139
   NADP + Alditol <-> H+ + NADPH + Aldose  (cytosol)
   Genes: NZ_CP016211_1_14617709_14618524
   KEGG R02820; MetaNetX MNXR107750

13. galactitol:NAD+ 1-oxidoreductase, EC 1.1.1.21, 1.1.1.139
   H+ + NADH + Galactose <-> NAD + Dulcose  (cytosol)
   Genes: NZ_CP016211_1_14617709_14618524
   KEGG R01093; MetaNetX MNXR106821

14. galactitol:NADP+ 1-oxidoreductase, EC 1.1.1.21, 1.1.1.139
   H+ + NADPH + Galactose <-> NADP + Dulcose  (cytosol)
   Genes: NZ_CP016211_1_14617709_14618524
   KEGG R01095; MetaNetX MNXR100003

15. galactitol:NAD+ 1-oxidoreductase, EC 1.1.1.21, 1.1.1.139
   H+ + NADH + beta D-Galactose <-> NAD + Dulcose  (cytosol)
   Genes: NZ_CP016211_1_14617709_14618524

16. galactitol:NAD+ 1-oxidoreductase, EC 1.1.1.21, 1.1.1.139
   H+ + NADH + alpha-D-Galactose <-> NAD + Dulcose  (cytosol)
   Genes: NZ_CP016211_1_14617709_14618524

17. galactitol:NADP+ 1-oxidoreductase, EC 1.1.1.21, 1.1.1.139
   H+ + NADPH + beta D-Galactose <-> NADP + Dulcose  (cytosol)
   Genes: NZ_CP016211_1_14617709_14618524

18. galactitol:NADP+ 1-oxidoreductase, EC 1.1.1.21, 1.1.1.139
   H+ + NADPH + alpha-D-Galactose <-> NADP + Dulcose  (cytosol)
   Genes: NZ_CP016211_1_14617709_14618524

19. xylitol:NADP+ oxidoreductase, EC 1.1.1.21, 1.1.1.139
   NADP + Xylitol <-> H+ + NADPH + alpha-D-Xylose  (cytosol)
   Genes: NZ_CP016211_1_14617709_14618524

20. xylitol:NADP+ oxidoreductase, EC 1.1.1.21, 1.1.1.139
   NADP + Xylitol <-> H+ + NADPH + beta-D-Xylose  (cytosol)
   Genes: NZ_CP016211_1_14617709_14618524

21. L-Arabitol:NAD+ 1-oxidoreductase, EC 1.1.1.21, 1.1.1.139
   NAD + L-Lyxitol <-> H+ + NADH + beta-L-Arabinose  (cytosol)
   Genes: NZ_CP016211_1_14617709_14618524

22. L-Arabitol:NADP+ 1-oxidoreductase, EC 1.1.1.21, 1.1.1.139
   NADP + L-Lyxitol <-> H+ + NADPH + beta-L-Arabinose  (cytosol)
   Genes: NZ_CP016211_1_14617709_14618524

23. L-Arabitol:NAD+ 1-oxidoreductase, EC 1.1.1.21, 1.1.1.139
   NAD + L-Lyxitol <-> H+ + NADH + alpha-L-Arabinose  (cytosol)
   Genes: NZ_CP016211_1_14617709_14618524

24. L-Arabitol:NADP+ 1-oxidoreductase, EC 1.1.1.21, 1.1.1.139
   NADP + L-Lyxitol <-> H+ + NADPH + alpha-L-Arabinose  (cytosol)
   Genes: NZ_CP016211_1_14617709_14618524

25. Propane-1,2-diol:NAD+ 1-oxidoreductase, EC 1.1.1.55
   NADP + (2S)-propane-1,2-diol <-> H+ + NADPH + L-Lactaldehyde  (cytosol)
   Genes: NZ_CP016211_1_14617709_14618524 or NZ_CP016211_1_14746167_14745130 or NZ_CP016211_1_1735056_1736078 or NZ_CP016211_1_7099218_7100222 or NZ_CP016211_1_7223463_7222432

26. Propane-1,2-diol:NAD+ 1-oxidoreductase, EC 1.1.1.21, 1.1.1.139
   NADP + (R)-1,2-Propanediol <-> H+ + NADPH + D-Lactaldehyde  (cytosol)
   Genes: NZ_CP016211_1_14617709_14618524

Subsystem: methylglyoxal degradation III